Organism: Glonium stellatum. Proteins placed by automatic annotation (unreviewed entries).

Sub-pathway: AMP from IMP
Step 1 of 2: adenylosuccinate synthase (EC 6.3.4.4). Genes: AOQ84DRAFT_327931 (A0A8E2EP79)
  IMP + L-aspartate + GTP = N(6)-(1,2-dicarboxyethyl)-AMP + GDP + phosphate + 2 H(+) [RHEA:15753]
Step 2 of 2: adenylosuccinate lyase (EC 4.3.2.2). Genes: AOQ84DRAFT_43672 (A0A8E2FCF3)
  (2S)-2-[5-amino-1-(5-phospho-beta-D-ribosyl)imidazole-4-carboxamido]succinate = 5-amino-1-(5-phospho-beta-D-ribosyl)imidazole-4-carboxamide + fumarate [RHEA:23920]
  N(6)-(1,2-dicarboxyethyl)-AMP = fumarate + AMP [RHEA:16853]

Pathway: AMP biosynthesis via de novo pathway (purine metabolism) in Glonium stellatum.
